# Photosynthesis > photophosphorylation > chlororespiration > NADH dehydrogenase-like (NDH) complex > subcomplex A > component NdhJ

Organism: Triticum dicoccoides
Source: MapMan bin assignment (PLAZA 5.0)

Genes assigned to this bin (4):
TRIDC2BG048380, TRIDC5BG002390, TRIDC4AG016090, TRIDC2AG037670

Identifier: 1.1.8.1.2.3
Parent bin: Photosynthesis > photophosphorylation > chlororespiration > NADH dehydrogenase-like (NDH) complex > subcomplex A
